23S rRNA modification in Salidesulfovibrio onnuriiensis IOR2

Genome GCF_008001235.1 (Thermodesulfobacteriota); 7 of 12 orthologous groups present.

- RlmE, 23S rRNA U2552 (ribose-2'-O)-methylase RlmE/FtsJ (COG0293; EC 2.1.1.166): FGL65_RS07485 (WP_147820600.1, 199 aa)
- RlmH, 23S rRNA pseudoU1915 N3-methylase RlmH (COG1576; EC 2.1.1.177): FGL65_RS04585 (WP_147819877.1, 156 aa)
- RlmL, 23S rRNA G2445 N2-methylase RlmL (COG0116; EC 2.1.1.173): FGL65_RS04985 (WP_147819951.1, 392 aa)
- RlmN, 23S rRNA A2503 and tRNA A37 adenine C2-methylase RlmN (COG0820; EC 2.1.1.192): FGL65_RS00760 (WP_147818919.1, 349 aa)
- RlhA, 23S rRNA C2501 and tRNA U34 5'-hydroxylation protein RlhA/YrrN/YrrO (COG0826): FGL65_RS03420 (WP_147819660.1, 472 aa), FGL65_RS09975 (WP_147821063.1, 662 aa)
- RluA, 23S rRNA- or tRNA-specific pseudouridine synthase RluA (COG0564; EC 5.4.99.28;EC 5.4.99.29): FGL65_RS00160 (WP_147818687.1, 298 aa), FGL65_RS08900 (WP_147820864.1, 554 aa), FGL65_RS11660 (WP_147821364.1, 214 aa), FGL65_RS13395 (WP_250645492.1, 280 aa)
- YhaM, 23S rRNA maturation 3'-5' exoribonuclease YhaM (COG3481): FGL65_RS02685 (WP_250645551.1, 373 aa), FGL65_RS12725 (WP_250645482.1, 342 aa)
Not found in this genome: RlmF (COG3129), RlmJ (COG2961), RlmK (COG1092), RlmM (COG2933), MrnC (COG1939)
